One subsystem of EMBL GEMs Phycicoccus dokdonensis DSM 22329, a genome-scale metabolic model of Phycicoccus dokdonensis DSM 22329: 3 reactions and 4 genes.
The model file names no subsystems; reactions are grouped by the subsystem or pathway that their identifiers have in BiGG, VMH, KEGG or MetaCyc, so a group may be only a fragment of its pathway.

reaction | equation | compartment | EC | gene rule | PMID
ACP1 FMN | FMN + H2O => Phosphate + Riboflavin | cytosol | 3.1.3.2 | WP_091781582.1 | -
GTP cyclohydrolase II | GTP + 3 H2O => Formate + 2 H+ + Diphosphate + 2 5 Diamino 6 hydroxy 4 5 phosphoribosylamino pyrimidine | cytosol | - | WP_091781917.1 or WP_091782986.1 | -
Diaminohydroxyphosphoribosylaminopyrimidine deaminase | H+ + H2O + 2 5 Diamino 6 hydroxy 4 5 phosphoribosylamino pyrimidine => 5-Amino-6-(5'-phosphoribosylamino)uracil + Ammonium | cytosol | - | WP_091789399.1 | -

Subsystem: Riboflavin metabolism